Penicillin and cephalosporin biosynthesis - Mycobacterium leprae TN
KEGG pathway mle00311
Organism: Mycobacterium leprae TN (Prokaryotes > Bacteria > Actinomycetota > Mycobacterium)
Derived from the reference map by orthology, which does not show that the pathway is active here.
Only part of this genome's gene assignments is listed here.
Class: Metabolism > Biosynthesis of other secondary metabolites

Reactions:
- Cephalosporin C => (7R)-7-(5-Carboxy-5-oxopentanoyl)aminocephalosporinate. Cephalosporin C + H2O + Oxygen <=> (7R)-7-(5-Carboxy-5-oxopentanoyl)aminocephalosporinate + Ammonia + Hydrogen peroxide (R07400, EC 1.4.3.3). Catalysed by D-amino-acid oxidase: aao (ML2011).
